# Carbon fixation in photosynthetic organisms - Rickettsia japonica
KEGG pathway rja00710
Organism: Rickettsia japonica (Prokaryotes > Bacteria > Alphaproteobacteria > Rickettsia)
The steps and any description are KEGG's general ones. This genome's genes are matched to them by orthology.
Class: Metabolism > Energy metabolism

CAM (Crassulacean acid metabolism), light (module M00169, complete in this genome)
(1) (S)-Malate <=> Pyruvate + CO2. (S)-Malate + NADP+ <=> Pyruvate + CO2 + NADPH + H+ (R00216, EC 1.1.1.40). Catalysed by malate dehydrogenase (oxaloacetate-decarboxylating)(NADP+): tme (RJP_0401).
(2) Pyruvate => Phosphoenolpyruvate. ATP + Pyruvate + Orthophosphate <=> AMP + Phosphoenolpyruvate + Diphosphate (R00206, EC 2.7.9.1). Catalysed by pyruvate, orthophosphate dikinase: ppdK (RJP_0517).

Further reactions
- D-Ribose 5-phosphate <=> D-Ribulose 5-phosphate (R01056, EC 5.3.1.6). Catalysed by ribose 5-phosphate isomerase B: lacA (RJP_0319).
- Oxaloacetate => (S)-Malate. (S)-Malate + NAD+ <=> Oxaloacetate + NADH + H+ (R00342, EC 1.1.1.37). Catalysed by malate dehydrogenase: mdh (RJP_0405).

Modules complete in this genome
- CAM (Crassulacean acid metabolism), light (M00169)
